Pathway: Arrhythmogenic right ventricular cardiomyopathy - Petaurus breviceps papuanus (sugar glider)
KEGG pathway pbrv05412
Organism: Petaurus breviceps papuanus (sugar glider) (Eukaryotes > Animals > Mammals > other Metatheria)
Projected from a reference pathway through KEGG orthologs, so not all of it need apply to this organism.
Class: Human Diseases > Cardiovascular disease

Arrhythmogenic right ventricular cardiomyopathy (ARVC) is an inherited heart muscle disease that may result in arrhythmia, heart failure, and sudden death. The hallmark pathological findings are progressive myocyte loss and fibrofatty replacement, with a predilection for the right ventricle. A number of genetic studies have identified mutations in various components of the cardiac desmosome that have important roles in the pathogenesis of ARVC. Disruption of desmosomal function by defective proteins might lead to death of myocytes under mechanical stress. The myocardial injury may be accompanied by inflammation. Since regeneration of cardiac myocytes is limited, repair by fibrofatty replacement occurs. Several studies have implicated that desmosome dysfunction results in the delocalization and nuclear translocation of plakoglobin. As a result, competition between plakoglobin and beta-catenin will lead to the inhibition of Wnt/beta-catenin signaling, resulting in a shift from a myocyte fate towards an adipocyte fate of cells. The ryanodine receptor plays a crucial part in electromechanical coupling by control of release of calcium from the sarcoplasmic reticulum into the cytosol. Therefore, defects in this receptor could result in an imbalance of calcium homeostasis that might trigger cell death.

[Interactions and regulation (reference wiring, genes placed by orthology)]
  LAMA2/LAMA1 binds DAG1.
  DAG1 binds DAG1.
  The complex of SGCD + SGCG/SGCZ + SGCB + SGCA/SGCE binds DAG1.
  DMD binds DAG1.
  CAV3 binds NOS1.
  NOS1 binds the complex of SNTA1/SNTB1/SNTB2 + DTNA + DMD.
  Calcium cation activates RYR2.
  CDH2 binds CDH2.
  CTNNB1 activates TCF7 group (TCF7, TCF7L1, TCF7L2, LEF1).
  JUP activates TCF7 group.
  138170485 [DSC2] has lost its interaction with 138170485 [DSC2].
  DSG2 has lost its interaction with DSG2.
  138170485 [DSC2] has lost its interaction with DSG2.
  GJA1 binds GJA1.
  DSG2 has lost its interaction with 138170485 [DSC2].

[Genes]
  CTNNB1 (138161591): catenin beta 1 [K02105]
  TCF7 (138164215): transcription factor 7 [K02620]
  TCF7L1 (138144487): transcription factor 7-like 1 [K04490]
  TCF7L2 (138169488): transcription factor 7-like 2 [K04491]
  LEF1 (138166424): lymphoid enhancer-binding factor 1 [K04492]
  CACNA1C (138165915): voltage-dependent calcium channel L type alpha-1C [K04850]
  CACNA1D (138158247): voltage-dependent calcium channel L type alpha-1D [K04851]
  CACNA1F (138157433): voltage-dependent calcium channel L type alpha-1F [K04853]
  CACNA1S (138151065): voltage-dependent calcium channel L type alpha-1S [K04857]
  CACNA2D2 (138166904): voltage-dependent calcium channel alpha-2/delta-2 [K04859]
  CACNA2D3 (138158239): voltage-dependent calcium channel alpha-2/delta-3 [K04860]
  CACNA2D4 (138165918): voltage-dependent calcium channel alpha-2/delta-4 [K04861]
  CACNB1 (138150824): voltage-dependent calcium channel beta-1 [K04862]
  CACNB2 (138159924): voltage-dependent calcium channel beta-2 [K04863]
  CACNG1 (138152614): voltage-dependent calcium channel gamma-1 [K04866]
  CACNG2 (138156740): voltage-dependent calcium channel gamma-2 [K04867]
  CACNG3 (138143563): voltage-dependent calcium channel gamma-3 [K04868]
  CACNG4 (138152613): voltage-dependent calcium channel gamma-4 [K04869]
  138168122: voltage-dependent calcium channel gamma-6 subunit-like [K04871]
  CACNG7 (138173392): voltage-dependent calcium channel gamma-7 [K04872]
  RYR2 (138143257): ryanodine receptor 2 [K04962]
  LAMA2 (138153300): laminin, alpha 1/2 [K05637]
  LAMA1 (138170386): laminin, alpha 1/2 [K05637]
  CTNNA2 (138144559): catenin alpha [K05691]
  CTNNA3 (138172197): catenin alpha [K05691]
  CTNNA1 (138174126): catenin alpha [K05691]
  138164246: actin, cytoplasmic 2-like [K05692]
  138167851: LOW QUALITY PROTEIN: actin, cytoplasmic 1-like [K05692]
  138168839: actin, cytoplasmic 2-like [K05692]
  ITGB1 (138159995): integrin beta 1 [K05719]
  SLC8A1 (138148754): solute carrier family 8 (sodium/calcium exchanger) [K05849]
  SLC8A2 (138161993): solute carrier family 8 (sodium/calcium exchanger) [K05849]
  SLC8A3 (138164194): solute carrier family 8 (sodium/calcium exchanger) [K05849]
  ATP2A1 (138142882): P-type Ca2+ transporter type 2A [K05853; EC 7.2.2.10]
  ATP2A2 (138156245): P-type Ca2+ transporter type 2A [K05853; EC 7.2.2.10]
  ATP2A3 (138157627): P-type Ca2+ transporter type 2A [K05853; EC 7.2.2.10]
  DAG1 (138167090): dystroglycan 1 [K06265]
  ITGA2B (138152399): integrin alpha 2B [K06476]
  ITGA1 (138166837): integrin alpha 1 [K06480]
  ITGA2 (138166833): integrin alpha 2 [K06481]
  ITGA3 (138143179): integrin alpha 3 [K06482]
  ITGA4 (138146561): integrin alpha 4 [K06483]
  ITGA5 (138171677): integrin alpha 5 [K06484]
  ITGA6 (138155058): integrin alpha 6 [K06485]
  ITGAV (138143309): integrin alpha V [K06487]
  ITGB3 (138152439): integrin beta 3 [K06493]
  ITGB4 (138152507): integrin beta 4 [K06525]
  ITGA7 (138156064): integrin alpha 7 [K06583]
  ITGA8 (138159907): integrin alpha 8 [K06584]
  138158503: integrin alpha 9 [K06585]
  ITGA10 (138162753): integrin alpha 10 [K06586]
  ITGA11 (138169084): integrin alpha 11 [K06587]
  ITGB5 (138143722): integrin beta 5 [K06588]
  ITGB6 (138155038): integrin beta 6 [K06589]
  ITGB7 (138171635): integrin beta 7 [K06590]
  ITGB8 (138161805): integrin beta 8 [K06591]
  CDH2 (138170479): cadherin 2, type 1, N-cadherin [K06736]
  GJA1 (138152887): gap junction alpha-1 protein [K07372]
  DSG2 (138170491): desmoglein 2 [K07597]
  138170485: desmocollin 2 [K07601]
  DES (138174314): desmin [K07610]
  JUP (138145994): junction plakoglobin [K10056]
  DMD (138142776): dystrophin [K10366]
  DSP (138173509): desmoplakin [K10381]
  SGCD (138172732): delta-sarcoglycan [K12563]
  SGCG (138155478): gamma-sarcoglycan [K12564]
  SGCA (138143180): alpha-sarcoglycan [K12565]
  SGCB (138174996): beta-sarcoglycan [K12566]
  EMD (138142687): emerin [K12569]
  LMNA (138176426): lamin A/C [K12641]
  PKP2 (138166394): plakophilin 2 [K12642]
  CAV3 (138158091): caveolin 3 [K12959]
  NOS1 (138156207): nitric-oxide synthase, brain [K13240; EC 1.14.13.39]
  ACTN2 (138143260): actinin alpha 2/3 [K21073]
  ACTN3 (138144895): actinin alpha 2/3 [K21073]
  SNTA1 (138153565): alpha-syntrophin [K24063]
  SNTB1 (138155987): beta-syntrophin [K24064]
  SNTB2 (138159274): beta-syntrophin [K24064]
  DTNA (138170504): dystrobrevin alpha [K26998]
  SGCE (138166034): epsilon-sarcoglycan [K27061]
  SGCZ (138174632): zeta-sarcoglycan [K27062]
